Biotin biosynthesis in Alkalitalea saponilacus SCBZ-SP2

Genome GCF_002201795.1 (Bacteroidota); 4 of 8 orthologous groups present.

- UbiE, Ubiquinone/menaquinone biosynthesis C-methylase UbiE/MenG (COG2226): CDL62_RS02910 (WP_232468454.1, 166 aa), CDL62_RS02935 (WP_079558066.1, 255 aa), CDL62_RS08660 (WP_079558921.1, 205 aa), CDL62_RS11840 (WP_079556517.1, 243 aa)
- BioF, 7-keto-8-aminopelargonate synthetase (COG0156; EC 2.3.1.47): CDL62_RS08265 (WP_079556946.1, 395 aa), CDL62_RS13480 (WP_232468313.1, 403 aa)
- BioB, Biotin synthase (COG0502; EC 2.8.1.6): CDL62_RS01505 (WP_079557549.1, 367 aa)
- BirA2, Biotin-protein ligase (COG0340; EC 6.3.4.15): CDL62_RS05820 (WP_079556052.1, 246 aa)
Not found in this genome: CypX (COG2124), BioW (COG1424), BioA (COG0161), BioD (COG0132)
